Amino acids and related molecules in Alcanivorax borkumensis SK2
Subsystem of EMBL GEMs Alcanivorax borkumensis SK2, a genome-scale metabolic model of Alcanivorax borkumensis SK2. It holds 3 reactions and 2 genes.
The model file names no subsystems; reactions are grouped by the subsystem or pathway that their identifiers have in BiGG, VMH, KEGG or MetaCyc, so a group may be only a fragment of its pathway.

reaction | equation | compartment | EC | gene rule | PMID
Histidinol phosphate transaminase | L-Glutamate + 3-(Imidazol-4-yl)-2-oxopropyl phosphate → 2-Oxoglutarate + H+ + L-Histidinol phosphate | cytosol | 2.6.1.9 | WP_011589029.1 | -
L methionine S oxide reductase  trdrd | Reduced thioredoxin + L Methionine S oxide → H2O + L-Methionine + Oxidized thioredoxin | cytosol | 1.8.4.13, 1.8.4.14 | WP_011589974.1 | -
L methionine S oxide reductase  H2O2 | Hydrogen peroxide + L-Methionine → H2O + L Methionine S oxide | cytosol | - | WP_011589974.1 | -

Genes: WP_011589029.1, WP_011589974.1